Protein biosynthesis > ribosome biogenesis > small ribosomal subunit (SSU) > SSU processome > pre-40S ribosomal subunit nuclear assembly > UtpB module > assembly factor (UTP12)
Ananas comosus, MapMan bin assignment (PLAZA 5.0)

Identifier: 17.1.3.2.1.3.3
Parent bin: Protein biosynthesis > ribosome biogenesis > small ribosomal subunit (SSU) > SSU processome > pre-40S ribosomal subunit nuclear assembly > UtpB module

Genes assigned to this bin (1):
- Aco019946
